EMBL GEMs Lactobacillus graminis DSM 20719: Cofactor and Prosthetic Group Biosynthesis
Organism: Lactobacillus graminis DSM 20719
60 reactions and 40 genes.
The model file names no subsystems; reactions are grouped by the subsystem or pathway that their identifiers have in BiGG, VMH, KEGG or MetaCyc, so a group may be only a fragment of its pathway.

- Apoprotein + CoA → Acyl carrier protein + H+ + Adenosine 3',5'-bisphosphate in the cytosol. Acyl-carrier protein synthase (EC 2.7.8.7), encoded by WP_057907277.1.
- 4-amino-4-deoxychorismate → 4-Aminobenzoate + H+ + Pyruvate in the cytosol. 4-aminobenzoate synthase (EC 4.1.3.38), encoded by WP_083482035.1.
- Dethiobiotin + 2 Sulfur ⇌ Biotin + Hydrogen sulfide in the cytosol. Biotin synthase (EC 2.8.1.6), no gene assigned.
- ATP + Dihydropteroate + L-Glutamate → ADP + 7,8-Dihydrofolate + H+ + Phosphate in the cytosol. Dihydrofolate synthase (EC 6.3.2.17), encoded by WP_057908274.1.
- 7,8-Dihydrofolate + H+ + NADPH ⇌ NADP+ + 5,6,7,8-Tetrahydrofolate in the cytosol. Dihydrofolate reductase (EC 1.5.1.3), encoded by WP_057907316.1 or WP_057908512.1.
- FADH2 + 2 Fe3+ → FAD + 2 Fe2+ + 2 H+ in the cytosol. Fe(III) reduction, no gene assigned.
- Fe2+ + Protoporphyrin → 2 H+ + Protoheme in the cytosol. Ferrochelatase (EC 4.99.1.1), encoded by WP_057908841.1.
- Oxidized glutathione + H+ + NADPH ⇌ 2 Reduced glutathione + NADP+ in the cytosol. Glutathione oxidoreductase (EC 1.8.1.7), encoded by WP_057907576.1.
- GTP + H2O → 2-Amino-4-hydroxy-6-(erythro-1,2,3-trihydroxypropyl)dihydropteridine triphosphate + Formate + H+ in the cytosol. GTP cyclohydrolase I (EC 3.5.4.16), no gene assigned.
- 2-Amino-4-hydroxy-6-(erythro-1,2,3-trihydroxypropyl)dihydropteridine triphosphate + H2O → Dihydroneopterin monophosphate + H+ + Diphosphate in the cytosol. Dihydroneopterin triphosphate pyrophosphatase (EC 3.6.1.67), encoded by WP_057907312.1 or WP_057907516.1 or WP_057907841.1 or WP_057908087.1.
- Dihydroneopterin monophosphate + H2O → Dihydroneopterin + Phosphate in the cytosol. Dihydroneopterin monophosphate dephosphorylase (EC 3.6.1.-), encoded by WP_057907516.1 or WP_057907841.1.
- ATP + GTP → AMP + Guanosine 3'-diphosphate 5'-triphosphate + H+ in the cytosol. GTP diphosphokinase (EC 2.7.6.5), encoded by WP_057907799.1 or WP_057908667.1.
- Guanosine 3'-diphosphate 5'-triphosphate + H2O → GTP + Diphosphate in the cytosol. Guanosine 3'-diphosphate 5'-triphosphate 3'-diphosphatase (EC 3.1.7.2), no gene assigned.
- 4-Methyl-5-(2-hydroxyethyl)-thiazole + ATP → 4-Methyl-5-(2-phosphoethyl)-thiazole + ADP + H+ in the cytosol. Hydroxyethylthiazole kinase (EC 2.7.1.50), no gene assigned.
- 2-Methyl-4-amino-5-hydroxymethylpyrimidine diphosphate + 4-Methyl-5-(2-phosphoethyl)-thiazole + H+ → Diphosphate + Thiamin monophosphate in the cytosol. Thiamine-phosphate diphosphorylase (EC 2.5.1.3), encoded by WP_057908739.1.
- ATP + Thiamin monophosphate → ADP + Thiamine diphosphate in the cytosol. Thiamine-phosphate kinase (EC 2.7.4.16), no gene assigned.
- 2 H2O + Thiamine diphosphate → H+ + 2 Phosphate + Thiamin in the cytosol. Acidphosphatase (EC 3.1.3.2), no gene assigned.
- 4-Amino-5-hydroxymethyl-2-methylpyrimidine + ATP → 4-Amino-2-methyl-5-phosphomethylpyrimidine + ADP + H+ in the cytosol. Hydroxymethylpyrimidine kinase (ATP) (EC 2.7.1.49), encoded by WP_057908486.1 or WP_057908739.1.
- 4-Amino-2-methyl-5-phosphomethylpyrimidine + ATP → 2-Methyl-4-amino-5-hydroxymethylpyrimidine diphosphate + ADP in the cytosol. Phosphomethylpyrimidine kinase (EC 2.7.4.7), encoded by WP_057908486.1 or WP_057908739.1.
- Isopentenyl diphosphate ⇌ Dimethylallyl diphosphate in the cytosol. Isopentenyl-diphosphate D-isomerase (EC 5.3.3.2), encoded by WP_057908235.1.
- Dimethylallyl diphosphate + Isopentenyl diphosphate → Geranyl diphosphate + Diphosphate in the cytosol. Dimethylallyltranstransferase (EC 2.5.1.1), encoded by WP_057907745.1.
- Geranyl diphosphate + Isopentenyl diphosphate → Farnesyl diphosphate + Diphosphate in the cytosol. Geranyltranstransferase (EC 2.5.1.10), encoded by WP_057907745.1.
- Farnesyl diphosphate + 5 Isopentenyl diphosphate → All-trans-Octaprenyl diphosphate + 5 Diphosphate in the cytosol. Octaprenyl pyrophosphate synthase (EC 2.5.1.90), no gene assigned.
- 1,4-Dihydroxy-2-naphthoate + All-trans-Octaprenyl diphosphate → 2-Demethylmenaquinone 8 + CO2 + H+ + Diphosphate in the cytosol. 1,4-dihydroxy-2-naphthoate octaprenyltransferase, encoded by WP_083481974.1.
- 2-Demethylmenaquinone 8 + S-Adenosyl-L-methionine → S-Adenosyl-L-homocysteine + H+ + Menaquinone 8 in the cytosol. S-adenosylmethione:2-demethylmenaquinone methyltransferase, no gene assigned.
- H2O + NAD+ → AMP + 2 H+ + NMN in the cytosol. NAD diphosphatase (EC 3.6.1.9), encoded by WP_057908584.1.
- ATP + H+ + NMN → NAD+ + Diphosphate in the cytosol. Nicotinamide-nucleotide adenylyltransferase (EC 2.7.7.18), encoded by WP_057908706.1.
- ATP + NAD+ → ADP + H+ + NADP+ in the cytosol. NAD kinase (EC 2.7.1.23), encoded by WP_057908668.1.
- H2O + NADP+ → NAD+ + Phosphate in the cytosol. NADP phosphatase (EC 3.1.3.-), no gene assigned.
- ATP + Deamino-NAD+ + Ammonium → AMP + H+ + NAD+ + Diphosphate in the cytosol. NAD synthase (nh3) (EC 6.3.1.5), encoded by WP_057908568.1.
- H2O + Nicotinamide → Nicotinate + Ammonium in the cytosol. Nicotinamidase (EC 3.5.1.19), encoded by WP_057908163.1.
- O-Succinylbenzoyl-CoA → CoA + 1,4-Dihydroxy-2-naphthoate in the cytosol. Naphthoate synthase (EC 4.1.3.36), no gene assigned.
- ATP + (R)-Pantothenate → D-4'-Phosphopantothenate + ADP + H+ in the cytosol. Pantothenate kinase (EC 2.7.1.33), encoded by WP_057908075.1.
- N-((R)-4-Phosphopantothenoyl)-L-cysteine + H+ → CO2 + Pantetheine 4'-phosphate in the cytosol. Phosphopantothenoylcysteine decarboxylase (EC 4.1.1.36), encoded by WP_057907752.1.
- ATP + H+ + Pantetheine 4'-phosphate → Dephospho-CoA + Diphosphate in the cytosol. Pantetheine-phosphate adenylyltransferase (EC 2.7.7.3), encoded by WP_057907891.1.
- ATP + Dephospho-CoA → ADP + CoA + H+ in the cytosol. Dephospho-CoA kinase (EC 2.7.1.24), encoded by WP_057908695.1.
- ATP + Riboflavin → ADP + FMN + H+ in the cytosol. Riboflavin kinase (EC 2.7.1.26), encoded by WP_057908273.1 or WP_057908419.1.
- ATP + FMN + H+ → FAD + Diphosphate in the cytosol. FMN adenylyltransferase (EC 2.7.7.2), encoded by WP_057908419.1.
- 5'-Deoxyadenosine + H2O → 5'-deoxyribose + Adenine in the cytosol. 5'-deoxyadenosine nuclosidase, encoded by WP_057907934.1.
- D-Alanine + Pyridoxal 5'-phosphate → Pyridoxamine 5'-phosphate + Pyruvate in the cytosol. D-alanine transaminase, encoded by WP_057908355.1.
- H2O + Pyridoxamine 5'-phosphate → Phosphate + Pyridoxamine in the cytosol. Hypothetical enyme (EC 3.1.3.74), encoded by WP_057907499.1.
- H2O + O2 + Pyridoxamine 5'-phosphate → Hydrogen peroxide + Ammonium + Pyridoxal 5'-phosphate in the cytosol. Pyridoxamine 5'-phosphate oxidase (EC 1.4.3.5), no gene assigned.
- L-Alanine + Pyridoxal 5'-phosphate → Pyridoxamine 5'-phosphate + Pyruvate in the cytosol. Alanine transaminase, encoded by WP_057908355.1.
- H2O + Pyridoxal 5'-phosphate → Phosphate + Pyridoxal in the cytosol. Pyridoxal 5-phosphate phosphatase (EC 3.1.3.74), encoded by WP_057907499.1 or WP_057908238.1 or WP_057908745.1.
- ATP + Pyridoxal → ADP + H+ + Pyridoxal 5'-phosphate in the cytosol. Pyridoxal kinase (EC 2.7.1.35), no gene assigned.
- [2Fe-2S] iron-sulfur cluster + S-Adenosyl-L-methionine + Dethiobiotin → [2Fe-1S] desulfurated iron-sulfur cluster + Biotin + 5'-Deoxyadenosine + H+ + L-Methionine in the cytosol. Biotin synthase, no gene assigned.
- [2Fe-1S] desulfurated iron-sulfur cluster + IscS with bound sulfur + IscU scaffold protein → 4 H+ + IscS sulfur acceptor protein + IscU with bound [2Fe-2S] cluster in the cytosol. ISC [2Fe-2S] regeneration, encoded by WP_057908277.1 and WP_057908328.1.
- L-Cysteine + IscS sulfur acceptor protein → L-Alanine + IscS with bound sulfur in the cytosol. ISC Cysteine desulfuration, encoded by WP_057907919.1 or WP_057908277.1.
- 4 H+ + IscU with bound [2Fe-2S] cluster → [2Fe-2S] iron-sulfur cluster + IscU scaffold protein in the cytosol. ISC [2Fe-2S] Transfer, no gene assigned.
- Coproporphyrinogen III + 2 H+ + O2 → 2 CO2 + 2 H2O + Protoporphyrinogen IX in the cytosol. Coproporphyrinogen oxidase (O2 required) (EC 1.3.3.3), encoded by WP_057908418.1.
- 1.5 O2 + Protoporphyrinogen IX → 3 H2O + Protoporphyrin in the cytosol. Protoporphyrinogen oxidase (aerobic) (EC 1.3.3.4), encoded by WP_057908357.1.
- L-Glutamate 1-semialdehyde ⇌ 5-Amino-4-oxopentanoate in the cytosol. Glutamate-1-semialdehyde aminotransferase (EC 5.4.3.8), no gene assigned.
- 2 5-Amino-4-oxopentanoate → H+ + 2 H2O + Porphobilinogen in the cytosol. Porphobilinogen synthase (EC 4.2.1.24), no gene assigned.
- H2O + 4 Porphobilinogen → Hydroxymethylbilane + 4 Ammonium in the cytosol. Hydroxymethylbilane synthase (EC 4.3.1.8), no gene assigned.
- Hydroxymethylbilane → H2O + Uroporphyrinogen III in the cytosol. Uroporphyrinogen-III synthase (EC 4.2.1.75), no gene assigned.
- 4 H+ + Uroporphyrinogen III → 4 CO2 + Coproporphyrinogen III in the cytosol. Uroporphyrinogen decarboxylase (uroporphyrinogen III) (EC 4.1.1.37), no gene assigned.
- L-Glutamyl-tRNA(Glu) + H+ + NADPH → L-Glutamate 1-semialdehyde + NADP+ + TRNA (Glu) in the cytosol. Glutamyl-tRNA reductase (EC 1.2.1.70), no gene assigned.
- ATP + L-Glutamate + TRNA (Glu) → AMP + L-Glutamyl-tRNA(Glu) + Diphosphate in the cytosol. Glutamyl-tRNA synthetase (EC 6.1.1.24), encoded by WP_057907412.1.
- H2O + Pyridoxine 5'-phosphate → Phosphate + Pyridoxine in the cytosol. Pyridoxine 5-phosphate phosphatase (EC 3.1.3.74), encoded by WP_057907499.1 or WP_057908745.1.
- ATP + Pyridoxine → ADP + H+ + Pyridoxine 5'-phosphate in the cytosol. Pyridoxine kinase (EC 2.7.1.35), no gene assigned.

Genes: WP_057907934.1, WP_057907277.1, WP_083482035.1, WP_057908355.1, WP_057908418.1, WP_057907316.1, WP_057908512.1, WP_057908274.1, WP_083481974.1, WP_057907745.1, WP_057907516.1, WP_057907841.1, WP_057907312.1, WP_057908087.1, WP_057908695.1, WP_057908841.1, WP_057908419.1, WP_057907412.1, WP_057907576.1, WP_057907799.1, WP_057908667.1, WP_057908486.1, WP_057908739.1, WP_057907499.1, WP_057908277.1, WP_057908328.1, WP_057907919.1, WP_057908235.1, WP_057908584.1, WP_057908668.1, WP_057908568.1, WP_057908706.1, WP_057908163.1, WP_057908745.1, WP_057908075.1, WP_057907752.1, WP_057908357.1, WP_057907891.1, WP_057908238.1, WP_057908273.1